Sec pathway in Acidilutibacter cellobiosedens JN-28

Genome GCF_004103715.1 (Tissierellia); 7 of 9 orthologous groups present.

- SecA, Preprotein translocase subunit SecA (COG0653): EQM13_RS03755 (WP_071139642.1, 912 aa)
- SecE, Preprotein translocase subunit SecE (COG0690): EQM13_RS14475 (WP_071140191.1, 68 aa)
- SecG, Protein translocase subunit SecG (COG1314): EQM13_RS12960 (WP_071140017.1, 75 aa)
- SecY, Preprotein translocase subunit SecY (COG0201): EQM13_RS14305 (WP_071140223.1, 424 aa)
- Srp, Signal recognition particle GTPase Srp/Ffh (COG0541): EQM13_RS08305 (WP_128752434.1, 449 aa)
- FtsY, Signal recognition particle GTPase FtsY (COG0552): EQM13_RS08290 (WP_114218777.1, 329 aa)
- YidC, Membrane protein insertase Oxa1/YidC/SpoIIIJ (COG0706): EQM13_RS18055 (WP_071141307.1, 237 aa)
Not found in this genome: SecB (COG1952), Oxa1 (COG1422)
